Galactose metabolism - Fusobacterium vincentii 3_1_36A2
KEGG pathway fnc00052
Organism: Fusobacterium vincentii 3_1_36A2 (Prokaryotes > Bacteria > Fusobacteriota > Fusobacterium)
The steps and any description are KEGG's general ones. This genome's genes are matched to them by orthology.
Class: Metabolism > Carbohydrate metabolism

Galactose degradation, Leloir pathway, galactose => alpha-D-glucose-1P (module M00632, complete in this genome)
1) D-Galactose <=> alpha-D-Galactose (R10619, EC 5.1.3.3). Catalysed by aldose 1-epimerase: HMPREF0946_01302.
2) alpha-D-Galactose => alpha-D-Galactose 1-phosphate. ATP + alpha-D-Galactose <=> ADP + alpha-D-Galactose 1-phosphate (R01092, EC 2.7.1.6). Catalysed by galactokinase: HMPREF0946_01847.
3) alpha-D-Galactose 1-phosphate + UDP-glucose <=> UDP-alpha-D-galactose + D-Glucose 1-phosphate. UDP-glucose + alpha-D-Galactose 1-phosphate <=> D-Glucose 1-phosphate + UDP-alpha-D-galactose (R00955, EC 2.7.7.12). Catalysed by UDPglucose--hexose-1-phosphate uridylyltransferase: HMPREF0946_01848.
4) UDP-alpha-D-galactose <=> UDP-glucose. UDP-glucose <=> UDP-alpha-D-galactose (R00291, EC 5.1.3.2). Catalysed by UDP-glucose 4-epimerase: HMPREF0946_01849, HMPREF0946_00865.

Further reactions
  D-Tagatose 6-phosphate <=> D-Tagatose 1,6-bisphosphate. D-Tagatose 6-phosphate + ATP <=> D-Tagatose 1,6-bisphosphate + ADP (R03236, EC 2.7.1.11). Catalysed by 6-phosphofructokinase 1: HMPREF0946_01975.
  D-Tagatose 6-phosphate <=> D-Tagatose 1,6-bisphosphate. CTP + D-Tagatose 6-phosphate <=> CDP + D-Tagatose 1,6-bisphosphate (R03237, EC 2.7.1.11). Catalysed by 6-phosphofructokinase 1: HMPREF0946_01975.
  D-Tagatose 6-phosphate <=> D-Tagatose 1,6-bisphosphate. UTP + D-Tagatose 6-phosphate <=> UDP + D-Tagatose 1,6-bisphosphate (R03238, EC 2.7.1.11). Catalysed by 6-phosphofructokinase 1: HMPREF0946_01975.
  D-Tagatose 6-phosphate <=> D-Tagatose 1,6-bisphosphate. ITP + D-Tagatose 6-phosphate <=> IDP + D-Tagatose 1,6-bisphosphate (R03239, EC 2.7.1.11). Catalysed by 6-phosphofructokinase 1: HMPREF0946_01975.
  alpha-D-Glucose <=> alpha-D-Glucose 6-phosphate. ATP + alpha-D-Glucose <=> ADP + alpha-D-Glucose 6-phosphate (R01786, EC 2.7.1.2). Catalysed by glucokinase: HMPREF0946_00610.
  D-Glucose 1-phosphate <=> UDP-glucose. UTP + D-Glucose 1-phosphate <=> Diphosphate + UDP-glucose (R00289, EC 2.7.7.9). Catalysed by UTP--glucose-1-phosphate uridylyltransferase: HMPREF0946_00719.
  D-Glucose 1-phosphate <=> alpha-D-Glucose 6-phosphate (R00959, EC 5.4.2.2). Catalysed by phosphoglucomutase: HMPREF0946_00100.

Modules complete in this genome
  Galactose degradation, Leloir pathway, galactose => alpha-D-glucose-1P (M00632)
  UDP-Gal biosynthesis, Gal => UDP-Gal (M00554)
